One subsystem of EMBL GEMs Loktanella koreensis DSM 17925, a genome-scale metabolic model of Loktanella koreensis DSM 17925: 92 reactions and 41 genes.
The model file names no subsystems; reactions are grouped by the subsystem or pathway that their identifiers have in BiGG, VMH, KEGG or MetaCyc, so a group may be only a fragment of its pathway.

1. 3-oxoacyl-[acyl-carrier-protein] reductase (n-C4:0), EC 1.1.1.100
   Acetoacetyl-ACP + H+ + NADPH ⇌ (3R)-3-Hydroxyacyl-[acyl-carrier protein] + NADP+  (cytosol)
   Genes: WP_089990492.1 or WP_089991847.1 or WP_089992010.1 or WP_089994177.1 or WP_089995578.1 or WP_089997043.1

2. 3-hydroxyacyl-[acyl-carrier-protein] dehydratase (n-C4:0), EC 4.2.1.58
   (3R)-3-Hydroxyacyl-[acyl-carrier protein] → But-2-enoyl-[acyl-carrier protein] + H2O  (cytosol)
   Genes: WP_089993703.1 or WP_089994538.1

3. Enoyl-[acyl-carrier-protein] reductase (NADH) (n-C4:0), EC 2.3.1.-
   But-2-enoyl-[acyl-carrier protein] + H+ + NADH → Butyryl-ACP (n-C4:0ACP) + NAD+  (cytosol)
   Genes: WP_089991648.1

4. 3-oxoacyl-[acyl-carrier-protein] synthase (n-C6:0), EC 2.3.1.86
   Butyryl-ACP (n-C4:0ACP) + H+ + Malonyl-[acyl-carrier protein] → 3-Oxohexanoyl-[acyl-carrier protein] + Acyl carrier protein + CO2  (cytosol)
   Genes: WP_089989543.1 or WP_089990501.1 or WP_089990716.1 or WP_089990834.1 or WP_089993708.1

5. 3-oxoacyl-[acyl-carrier-protein] reductase (n-C6:0), EC 2.3.1.86
   3-Oxohexanoyl-[acyl-carrier protein] + H+ + NADPH ⇌ (R)-3-Hydroxyhexanoyl-[acyl-carrier protein] + NADP+  (cytosol)
   Genes: WP_089990492.1 or WP_089991847.1 or WP_089992010.1 or WP_089994177.1 or WP_089995578.1 or WP_089997043.1

6. 3-hydroxyacyl-[acyl-carrier-protein] dehydratase (n-C6:0), EC 4.2.1.59
   (R)-3-Hydroxyhexanoyl-[acyl-carrier protein] → H2O + Trans-Hex-2-enoyl-[acyl-carrier protein]  (cytosol)
   Genes: WP_089993703.1 or WP_089994538.1

7. Enoyl-[acyl-carrier-protein] reductase (NADH) (n-C6:0), EC 2.3.1.-
   H+ + NADH + Trans-Hex-2-enoyl-[acyl-carrier protein] → Hexanoyl-ACP (n-C6:0ACP) + NAD+  (cytosol)
   Genes: WP_089991648.1

8. 3-oxoacyl-[acyl-carrier-protein] synthase (n-C8:0), EC 2.3.1.86
   H+ + Hexanoyl-ACP (n-C6:0ACP) + Malonyl-[acyl-carrier protein] → 3-Oxooctanoyl-[acyl-carrier protein] + Acyl carrier protein + CO2  (cytosol)
   Genes: WP_089989543.1 or WP_089990501.1 or WP_089990716.1 or WP_089990834.1 or WP_089993708.1

9. 3-oxoacyl-[acyl-carrier-protein] reductase (n-C8:0), EC 2.3.1.86
   3-Oxooctanoyl-[acyl-carrier protein] + H+ + NADPH ⇌ (R)-3-Hydroxyoctanoyl-[acyl-carrier protein] + NADP+  (cytosol)
   Genes: WP_089990492.1 or WP_089991847.1 or WP_089992010.1 or WP_089994177.1 or WP_089995578.1 or WP_089997043.1

10. 3-hydroxyacyl-[acyl-carrier-protein] dehydratase (n-C8:0), EC 4.2.1.59
   (R)-3-Hydroxyoctanoyl-[acyl-carrier protein] → H2O + Trans-Oct-2-enoyl-[acyl-carrier protein]  (cytosol)
   Genes: WP_089993703.1 or WP_089994538.1

11. Enoyl-[acyl-carrier-protein] reductase (NADH) (n-C8:0), EC 2.3.1.-
   H+ + NADH + Trans-Oct-2-enoyl-[acyl-carrier protein] → NAD+ + Octanoyl-ACP (n-C8:0ACP)  (cytosol)
   Genes: WP_089991648.1

12. 3-oxoacyl-[acyl-carrier-protein] synthase (n-C10:0), EC 2.3.1.86
   H+ + Malonyl-[acyl-carrier protein] + Octanoyl-ACP (n-C8:0ACP) → 3-Oxodecanoyl-[acyl-carrier protein] + Acyl carrier protein + CO2  (cytosol)
   Genes: WP_089989543.1 or WP_089990501.1 or WP_089990716.1 or WP_089990834.1 or WP_089993708.1

13. 3-oxoacyl-[acyl-carrier-protein] reductase (n-C10:0), EC 2.3.1.86
   3-Oxodecanoyl-[acyl-carrier protein] + H+ + NADPH ⇌ (R)-3-Hydroxydecanoyl-[acyl-carrier protein] + NADP+  (cytosol)
   Genes: WP_089990492.1 or WP_089991847.1 or WP_089992010.1 or WP_089994177.1 or WP_089995578.1 or WP_089997043.1

14. 3-hydroxyacyl-[acyl-carrier-protein] dehydratase (n-C10:0), EC 4.2.1.59
   (R)-3-Hydroxydecanoyl-[acyl-carrier protein] → H2O + Trans-Dec-2-enoyl-[acyl-carrier protein]  (cytosol)
   Genes: WP_089993703.1 or WP_089994538.1

15. Enoyl-[acyl-carrier-protein] reductase (NADH) (n-C10:0), EC 2.3.1.-
   H+ + NADH + Trans-Dec-2-enoyl-[acyl-carrier protein] → Decanoyl-ACP (n-C10:0ACP) + NAD+  (cytosol)
   Genes: WP_089991648.1

16. 3-oxoacyl-[acyl-carrier-protein] synthase (n-C12:0), EC 2.3.1.86
   Decanoyl-ACP (n-C10:0ACP) + H+ + Malonyl-[acyl-carrier protein] → 3-Oxododecanoyl-[acyl-carrier protein] + Acyl carrier protein + CO2  (cytosol)
   Genes: WP_089989543.1 or WP_089990501.1 or WP_089990716.1 or WP_089990834.1 or WP_089993708.1

17. 3-oxoacyl-[acyl-carrier-protein] reductase (n-C12:0), EC 2.3.1.86
   3-Oxododecanoyl-[acyl-carrier protein] + H+ + NADPH ⇌ (R)-3-Hydroxydodecanoyl-[acyl-carrier protein] + NADP+  (cytosol)
   Genes: WP_089990492.1 or WP_089991847.1 or WP_089992010.1 or WP_089994177.1 or WP_089995578.1 or WP_089997043.1

18. 3-hydroxyacyl-[acyl-carrier-protein] dehydratase (n-C12:0), EC 4.2.1.59
   (R)-3-Hydroxydodecanoyl-[acyl-carrier protein] → H2O + Trans-Dodec-2-enoyl-[acyl-carrier protein]  (cytosol)
   Genes: WP_089993703.1 or WP_089994538.1

19. Enoyl-[acyl-carrier-protein] reductase (NADH) (n-C12:0), EC 2.3.1.-
   H+ + NADH + Trans-Dodec-2-enoyl-[acyl-carrier protein] → Dodecanoyl-ACP (n-C12:0ACP) + NAD+  (cytosol)
   Genes: WP_089991648.1

20. 3-oxoacyl-[acyl-carrier-protein] synthase (n-C14:0), EC 2.3.1.86
   Dodecanoyl-ACP (n-C12:0ACP) + H+ + Malonyl-[acyl-carrier protein] → 3-Oxotetradecanoyl-[acyl-carrier protein] + Acyl carrier protein + CO2  (cytosol)
   Genes: WP_089989543.1 or WP_089990501.1 or WP_089990716.1 or WP_089990834.1 or WP_089993708.1

21. 3-oxoacyl-[acyl-carrier-protein] reductase (n-C14:0), EC 2.3.1.86
   3-Oxotetradecanoyl-[acyl-carrier protein] + H+ + NADPH ⇌ (R)-3-Hydroxytetradecanoyl-[acyl-carrier protein] + NADP+  (cytosol)
   Genes: WP_089990492.1 or WP_089991847.1 or WP_089992010.1 or WP_089994177.1 or WP_089995578.1 or WP_089997043.1

22. 3-hydroxyacyl-[acyl-carrier-protein] dehydratase (n-C14:0), EC 4.2.1.59
   (R)-3-Hydroxytetradecanoyl-[acyl-carrier protein] → H2O + Trans-Tetradec-2-enoyl-[acyl-carrier protein]  (cytosol)
   Genes: WP_089993703.1 or WP_089994538.1

23. Enoyl-[acyl-carrier-protein] reductase (NADH) (n-C14:0), EC 2.3.1.-
   H+ + NADH + Trans-Tetradec-2-enoyl-[acyl-carrier protein] → Myristoyl-ACP (n-C14:0ACP) + NAD+  (cytosol)
   Genes: WP_089991648.1

24. 3-oxoacyl-[acyl-carrier-protein] synthase (n-C16:0), EC 2.3.1.86
   H+ + Malonyl-[acyl-carrier protein] + Myristoyl-ACP (n-C14:0ACP) → 3-Oxohexadecanoyl-[acyl-carrier protein] + Acyl carrier protein + CO2  (cytosol)
   Genes: WP_089989543.1 or WP_089990501.1 or WP_089990716.1 or WP_089990834.1 or WP_089993708.1

25. 3-oxoacyl-[acyl-carrier-protein] reductase (n-C16:0), EC 2.3.1.86
   3-Oxohexadecanoyl-[acyl-carrier protein] + H+ + NADPH ⇌ R-3-hydroxypalmitoyl-[acyl-carrier protein] + NADP+  (cytosol)
   Genes: WP_089990492.1 or WP_089991847.1 or WP_089992010.1 or WP_089994177.1 or WP_089995578.1 or WP_089997043.1

26. 3-hydroxyacyl-[acyl-carrier-protein] dehydratase (n-C16:0), EC 4.2.1.59
   R-3-hydroxypalmitoyl-[acyl-carrier protein] → H2O + Trans-Hexadec-2-enoyl-[acyl-carrier protein]  (cytosol)
   Genes: WP_089993703.1 or WP_089994538.1

27. Enoyl-[acyl-carrier-protein] reductase (NADH) (n-C16:0), EC 1.3.1.9
   H+ + NADH + Trans-Hexadec-2-enoyl-[acyl-carrier protein] → NAD+ + Palmitoyl-ACP (n-C16:0ACP)  (cytosol)
   Genes: WP_089991648.1

28. 3-oxoacyl-[acyl-carrier-protein] synthase (n-C18:0), EC 2.3.1.41
   H+ + Malonyl-[acyl-carrier protein] + Palmitoyl-ACP (n-C16:0ACP) → 3-Oxooctadecanoyl-[acyl-carrier protein] + Acyl carrier protein + CO2  (cytosol)
   Genes: WP_089989543.1 or WP_089990501.1 or WP_089990716.1 or WP_089990834.1 or WP_089993708.1

29. 3-oxoacyl-[acyl-carrier-protein] reductase (n-C18:0), EC 1.1.1.100
   3-Oxooctadecanoyl-[acyl-carrier protein] + H+ + NADPH ⇌ (R)-3-Hydroxyoctadecanoyl-[acyl-carrier protein] + NADP+  (cytosol)
   Genes: WP_089990492.1 or WP_089991847.1 or WP_089992010.1 or WP_089994177.1 or WP_089995578.1 or WP_089997043.1

30. 3-hydroxyacyl-[acyl-carrier-protein] dehydratase (n-C18:0), EC 4.2.1.61
   (R)-3-Hydroxyoctadecanoyl-[acyl-carrier protein] → H2O + Trans-octadec-2-enoyl-[acyl-carrier protein]  (cytosol)
   Genes: WP_089993703.1 or WP_089994538.1

31. Enoyl-[acyl-carrier-protein] reductase (NADH) (n-C18:0), EC 1.3.1.9
   H+ + NADH + Trans-octadec-2-enoyl-[acyl-carrier protein] → NAD+ + Octadecanoyl-ACP (n-C18:0ACP)  (cytosol)
   Genes: WP_089991648.1

32. Enoyl-[acyl-carrier-protein] reductase (NADPH) (n-C18:0), EC 1.3.1.10
   H+ + NADPH + Trans-octadec-2-enoyl-[acyl-carrier protein] → NADP+ + Octadecanoyl-ACP (n-C18:0ACP)  (cytosol)
   Genes: WP_089991648.1 or WP_089993711.1

33. Acyl-[acyl-carrier-protein] synthetase  (n-C18:0), EC 6.2.1.20
   Acyl carrier protein + ATP + Octadecanoate (n-C18:0) → AMP + Octadecanoyl-ACP (n-C18:0ACP) + Diphosphate  (cytosol)

34. Enoyl-[acyl-carrier-protein] reductase (NADPH) (n-C16:0), EC 1.3.1.10
   H+ + NADPH + Trans-Hexadec-2-enoyl-[acyl-carrier protein] → NADP+ + Palmitoyl-ACP (n-C16:0ACP)  (cytosol)
   Genes: WP_089991648.1 or WP_089993711.1

35. Enoyl-[acyl-carrier-protein] reductase (NADPH) (n-C14:0), EC 2.3.1.86
   H+ + NADPH + Trans-Tetradec-2-enoyl-[acyl-carrier protein] → Myristoyl-ACP (n-C14:0ACP) + NADP+  (cytosol)
   Genes: WP_089991648.1 or WP_089993711.1

36. Enoyl-[acyl-carrier-protein] reductase (NADPH) (n-C12:0), EC 2.3.1.86
   H+ + NADPH + Trans-Dodec-2-enoyl-[acyl-carrier protein] → Dodecanoyl-ACP (n-C12:0ACP) + NADP+  (cytosol)
   Genes: WP_089991648.1 or WP_089993711.1

37. Enoyl-[acyl-carrier-protein] reductase (NADPH) (n-C10:0), EC 2.3.1.86
   H+ + NADPH + Trans-Dec-2-enoyl-[acyl-carrier protein] → Decanoyl-ACP (n-C10:0ACP) + NADP+  (cytosol)
   Genes: WP_089991648.1 or WP_089993711.1

38. Trans-2-decenoyl-ACP isomerase
   Trans-Dec-2-enoyl-[acyl-carrier protein] ⇌ Cis-dec-3-enoyl-[acyl-carrier protein] (n-C10:1)  (cytosol)
   Genes: WP_089993703.1 or WP_089994538.1

39. 3-oxoacyl-[acyl-carrier-protein] synthase (n-C12:1), EC 2.3.1.41
   Cis-dec-3-enoyl-[acyl-carrier protein] (n-C10:1) + H+ + Malonyl-[acyl-carrier protein] → 3-oxo-cis-dodec-5-enoyl-[acyl-carrier protein] + Acyl carrier protein + CO2  (cytosol)
   Genes: WP_089989543.1 or WP_089990501.1 or WP_089990716.1 or WP_089990834.1 or WP_089993708.1

40. 3-oxoacyl-[acyl-carrier-protein] reductase (n-C12:1), EC 1.1.1.100
   3-oxo-cis-dodec-5-enoyl-[acyl-carrier protein] + H+ + NADPH → (R)-3-hydroxy-cis-dodec-5-enoyl-[acyl-carrier protein] + NADP+  (cytosol)
   Genes: WP_089990492.1 or WP_089991847.1 or WP_089992010.1 or WP_089994177.1 or WP_089995578.1 or WP_089997043.1

41. 3-hydroxyacyl-[acyl-carrier-protein] dehydratase (n-C12:1), EC 4.2.1.61
   (R)-3-hydroxy-cis-dodec-5-enoyl-[acyl-carrier protein] → H2O + Trans-3-cis-5-dodecenoyl-[acyl-carrier protein]  (cytosol)
   Genes: WP_089993703.1 or WP_089994538.1

42. Enoyl-[acyl-carrier-protein] reductase (NADH) (n-C12:1), EC 1.3.1.9
   H+ + NADH + Trans-3-cis-5-dodecenoyl-[acyl-carrier protein] → Cis-dodec-5-enoyl-[acyl-carrier protein] (n-C12:1) + NAD+  (cytosol)
   Genes: WP_089991648.1

43. 3-oxoacyl-[acyl-carrier-protein] synthase (n-C14:1), EC 2.3.1.41
   Cis-dodec-5-enoyl-[acyl-carrier protein] (n-C12:1) + H+ + Malonyl-[acyl-carrier protein] → 3-oxo-cis-myristol-7-eoyl-[acyl-carrier protein] + Acyl carrier protein + CO2  (cytosol)
   Genes: WP_089989543.1 or WP_089990501.1 or WP_089990716.1 or WP_089990834.1 or WP_089993708.1

44. 3-oxoacyl-[acyl-carrier-protein] reductase (n-C14:1), EC 1.1.1.100
   3-oxo-cis-myristol-7-eoyl-[acyl-carrier protein] + H+ + NADPH → (R)-3-hydroxy-cis-myristol-7-eoyl-[acyl-carrier protein] + NADP+  (cytosol)
   Genes: WP_089990492.1 or WP_089991847.1 or WP_089992010.1 or WP_089994177.1 or WP_089995578.1 or WP_089997043.1

45. 3-hydroxyacyl-[acyl-carrier-protein] dehydratase (n-C14:1), EC 4.2.1.61
   (R)-3-hydroxy-cis-myristol-7-eoyl-[acyl-carrier protein] → H2O + Trans-3-cis-7-myristoleoyl-[acyl-carrier protein]  (cytosol)
   Genes: WP_089993703.1 or WP_089994538.1

46. Enoyl-[acyl-carrier-protein] reductase (NADH) (n-C14:1), EC 1.3.1.9
   H+ + NADH + Trans-3-cis-7-myristoleoyl-[acyl-carrier protein] → NAD+ + Cis-tetradec-7-enoyl-[acyl-carrier protein] (n-C14:1)  (cytosol)
   Genes: WP_089991648.1

47. 3-oxoacyl-[acyl-carrier-protein] synthase (n-C16:1), EC 2.3.1.41
   H+ + Malonyl-[acyl-carrier protein] + Cis-tetradec-7-enoyl-[acyl-carrier protein] (n-C14:1) → 3-oxo-cis-palm-9-eoyl-[acyl-carrier protein] + Acyl carrier protein + CO2  (cytosol)
   Genes: WP_089989543.1 or WP_089990501.1 or WP_089990716.1 or WP_089990834.1 or WP_089993708.1

48. 3-oxoacyl-[acyl-carrier-protein] reductase (n-C16:1), EC 1.1.1.100
   3-oxo-cis-palm-9-eoyl-[acyl-carrier protein] + H+ + NADPH → (R)-3-hydroxy-cis-palm-9-eoyl-[acyl-carrier protein] + NADP+  (cytosol)
   Genes: WP_089990492.1 or WP_089991847.1 or WP_089992010.1 or WP_089994177.1 or WP_089995578.1 or WP_089997043.1

49. 3-hydroxyacyl-[acyl-carrier-protein] dehydratase (n-C16:1), EC 4.2.1.61
   (R)-3-hydroxy-cis-palm-9-eoyl-[acyl-carrier protein] → H2O + Trans-3-cis-9-palmitoleoyl-[acyl-carrier protein]  (cytosol)
   Genes: WP_089993703.1 or WP_089994538.1

50. Enoyl-[acyl-carrier-protein] reductase (NADH) (n-C16:1), EC 1.3.1.9
   H+ + NADH + Trans-3-cis-9-palmitoleoyl-[acyl-carrier protein] → Cis-hexadec-9-enoyl-[acyl-carrier protein] (n-C16:1) + NAD+  (cytosol)
   Genes: WP_089991648.1

51. 3-oxoacyl-[acyl-carrier-protein] synthase (n-C18:1), EC 2.3.1.179
   H+ + Cis-hexadec-9-enoyl-[acyl-carrier protein] (n-C16:1) + Malonyl-[acyl-carrier protein] → 3-oxo-cis-vacc-11-enoyl-[acyl-carrier protein] + Acyl carrier protein + CO2  (cytosol)
   Genes: WP_089989543.1 or WP_089990501.1 or WP_089990716.1 or WP_089990834.1 or WP_089993708.1

52. 3-oxoacyl-[acyl-carrier-protein] reductase (n-C18:1), EC 1.1.1.100
   3-oxo-cis-vacc-11-enoyl-[acyl-carrier protein] + H+ + NADPH → (R)-3-hydroxy-cis-vacc-11-enoyl-[acyl-carrier protein] + NADP+  (cytosol)
   Genes: WP_089990492.1 or WP_089991847.1 or WP_089992010.1 or WP_089994177.1 or WP_089995578.1 or WP_089997043.1

53. 3-hydroxyacyl-[acyl-carrier-protein] dehydratase (n-C18:1), EC 4.2.1.61
   (R)-3-hydroxy-cis-vacc-11-enoyl-[acyl-carrier protein] → H2O + Trans-3-cis-11-vacceoyl-[acyl-carrier protein]  (cytosol)
   Genes: WP_089993703.1 or WP_089994538.1

54. Enoyl-[acyl-carrier-protein] reductase (NADH) (n-C18:1), EC 1.3.1.9
   H+ + NADH + Trans-3-cis-11-vacceoyl-[acyl-carrier protein] → NAD+ + Cis-octadec-11-enoyl-[acyl-carrier protein] (n-C18:1)  (cytosol)
   Genes: WP_089991648.1

55. Enoyl-[acyl-carrier-protein] reductase (NADPH) (n-C18:1), EC 1.3.1.10
   H+ + NADPH + Trans-3-cis-11-vacceoyl-[acyl-carrier protein] → NADP+ + Cis-octadec-11-enoyl-[acyl-carrier protein] (n-C18:1)  (cytosol)
   Genes: WP_089991648.1 or WP_089993711.1

56. Enoyl-[acyl-carrier-protein] reductase (NADPH) (n-C16:1), EC 1.3.1.10
   H+ + NADPH + Trans-3-cis-9-palmitoleoyl-[acyl-carrier protein] → Cis-hexadec-9-enoyl-[acyl-carrier protein] (n-C16:1) + NADP+  (cytosol)
   Genes: WP_089991648.1 or WP_089993711.1

57. Enoyl-[acyl-carrier-protein] reductase (NADPH) (n-C14:1), EC 1.3.1.10
   H+ + NADPH + Trans-3-cis-7-myristoleoyl-[acyl-carrier protein] → NADP+ + Cis-tetradec-7-enoyl-[acyl-carrier protein] (n-C14:1)  (cytosol)
   Genes: WP_089991648.1 or WP_089993711.1

58. Enoyl-[acyl-carrier-protein] reductase (NADPH) (n-C12:1), EC 1.3.1.10
   H+ + NADPH + Trans-3-cis-5-dodecenoyl-[acyl-carrier protein] → Cis-dodec-5-enoyl-[acyl-carrier protein] (n-C12:1) + NADP+  (cytosol)
   Genes: WP_089991648.1 or WP_089993711.1

59. Enoyl-[acyl-carrier-protein] reductase (NADPH) (n-C8:0), EC 2.3.1.86
   H+ + NADPH + Trans-Oct-2-enoyl-[acyl-carrier protein] → NADP+ + Octanoyl-ACP (n-C8:0ACP)  (cytosol)
   Genes: WP_089991648.1 or WP_089993711.1

60. Enoyl-[acyl-carrier-protein] reductase (NADPH) (n-C6:0), EC 2.3.1.86
   H+ + NADPH + Trans-Hex-2-enoyl-[acyl-carrier protein] → Hexanoyl-ACP (n-C6:0ACP) + NADP+  (cytosol)
   Genes: WP_089991648.1 or WP_089993711.1

61. Enoyl-[acyl-carrier-protein] reductase (NADPH) (n-C4:0), EC 2.3.1.86
   But-2-enoyl-[acyl-carrier protein] + H+ + NADPH → Butyryl-ACP (n-C4:0ACP) + NADP+  (cytosol)
   Genes: WP_089991648.1 or WP_089993711.1

62. D-alanine-D-alanine ligase (reversible), EC 6.3.2.4
   2 D-Alanine + ATP ⇌ ADP + D-Alanyl-D-alanine + H+ + Phosphate  (cytosol)
   Genes: WP_089992514.1

63. UDP-N-acetylmuramoyl-L-alanyl-D-glutamyl-meso-2,6-diaminopimeloyl-D-alanyl-D-alanine synthetase, EC 6.3.2.10
   D-Alanyl-D-alanine + ATP + UDP-N-acetylmuramoyl-L-alanyl-D-gamma-glutamyl-meso-2,6-diaminopimelate → ADP + H+ + Phosphate + UDP-N-acetylmuramoyl-L-alanyl-D-glutamyl-meso-2,6-diaminopimeloyl-D-alanyl-D-alanine  (cytosol)
   Genes: WP_089992560.1

64. Phospho-N-acetylmuramoyl-pentapeptide-transferase (meso-2,6-diaminopimelate), EC 2.7.8.13
   Undecaprenyl phosphate + UDP-N-acetylmuramoyl-L-alanyl-D-glutamyl-meso-2,6-diaminopimeloyl-D-alanyl-D-alanine → Undecaprenyl-diphospho-N-acetylmuramoyl-L-alanyl-D-glutamyl-meso-2,6-diaminopimeloyl-D-alanyl-D-alanine + UMP  (cytosol)
   Genes: WP_089992558.1

65. UDP-N-acetylglucosamine-N-acetylmuramyl-(pentapeptide)pyrophosphoryl-undecaprenol N-acetylglucosamine transferase, EC 2.4.1.227
   UDP-N-acetyl-D-glucosamine + Undecaprenyl-diphospho-N-acetylmuramoyl-L-alanyl-D-glutamyl-meso-2,6-diaminopimeloyl-D-alanyl-D-alanine → H+ + Undecaprenyl-diphospho-N-acetylmuramoyl-(N-acetylglucosamine)-L-ala-D-glu-meso-2,6-diaminopimeloyl-D-ala-D-ala + UDP  (cytosol)
   Genes: WP_089992534.1

66. Ethanolamine ammonia-lyase, EC 4.3.1.7
   Ethanolamine → Acetaldehyde + Ammonium  (cytosol)

67. Fatty-acid-CoA ligase (decanoate transport via vectoral Co-A coupling)
   ATP [cytosol] + CoA [cytosol] + Decanoate (n-C10:0) [periplasm] + H+ [periplasm] → AMP [cytosol] + Decanoyl-CoA (n-C10:0CoA) [cytosol] + H+ [cytosol] + Diphosphate [cytosol]
   Genes: WP_089989372.1 or WP_089989735.1 or WP_089989794.1 or WP_089991106.1 or WP_089993818.1 or WP_089995034.1

68. Fatty-acid-CoA ligase (dodecanoate transport via vectoral Co-A coupling)
   ATP [cytosol] + CoA [cytosol] + Dodecanoate (n-C12:0) [periplasm] + H+ [periplasm] → AMP [cytosol] + Dodecanoyl-CoA (n-C12:0CoA) [cytosol] + H+ [cytosol] + Diphosphate [cytosol]
   Genes: WP_089989372.1 or WP_089989735.1 or WP_089989794.1 or WP_089991106.1 or WP_089993818.1 or WP_089995034.1

69. Fatty-acid-CoA ligase (tetradecanoate transport via vectoral Co-A coupling)
   ATP [cytosol] + CoA [cytosol] + H+ [periplasm] + Tetradecanoate (n-C14:0) [periplasm] → AMP [cytosol] + H+ [cytosol] + Diphosphate [cytosol] + Tetradecanoyl-CoA (n-C14:0CoA) [cytosol]
   Genes: WP_089989372.1 or WP_089989735.1 or WP_089989794.1 or WP_089991106.1 or WP_089993818.1 or WP_089995034.1

70. Fatty-acid-CoA ligase (tetradecenoate transport via vectoral Co-A coupling)
   ATP [cytosol] + CoA [cytosol] + H+ [periplasm] + Tetradecenoate (n-C14:1) [periplasm] → AMP [cytosol] + H+ [cytosol] + Diphosphate [cytosol] + Tetradecenoyl-CoA (n-C14:1CoA) [cytosol]
   Genes: WP_089989735.1 or WP_089991106.1 or WP_089993818.1 or WP_089995034.1

71. Fatty-acid-CoA ligase (hexadecanoate transport via vectoral Co-A coupling)
   ATP [cytosol] + CoA [cytosol] + H+ [periplasm] + Hexadecanoate (n-C16:0) [periplasm] → AMP [cytosol] + H+ [cytosol] + Palmitoyl-CoA (n-C16:0CoA) [cytosol] + Diphosphate [cytosol]
   Genes: WP_089989372.1 or WP_089989735.1 or WP_089989794.1 or WP_089991106.1 or WP_089993818.1 or WP_089995034.1

72. Fatty-acid-CoA ligase (hexadecenoate transport via vectoral Co-A coupling)
   ATP [cytosol] + CoA [cytosol] + H+ [periplasm] + Hexadecenoate (n-C16:1) [periplasm] → AMP [cytosol] + H+ [cytosol] + Hexadecenoyl-CoA (n-C16:1CoA) [cytosol] + Diphosphate [cytosol]
   Genes: WP_089989735.1 or WP_089991106.1 or WP_089993818.1 or WP_089995034.1

73. Fatty-acid-CoA ligase (octadecanoate transport via vectoral Co-A coupling)
   ATP [cytosol] + CoA [cytosol] + H+ [periplasm] + Octadecanoate (n-C18:0) [periplasm] → AMP [cytosol] + H+ [cytosol] + Diphosphate [cytosol] + Stearoyl-CoA (n-C18:0CoA) [cytosol]
   Genes: WP_089989735.1 or WP_089991106.1 or WP_089993818.1 or WP_089995034.1

74. Fatty-acid-CoA ligase (octadecenoate transport via vectoral Co-A coupling)
   ATP [cytosol] + CoA [cytosol] + H+ [periplasm] + Octadecenoate (n-C18:1) [periplasm] → AMP [cytosol] + H+ [cytosol] + Octadecenoyl-CoA (n-C18:1CoA) [cytosol] + Diphosphate [cytosol]
   Genes: WP_089989735.1 or WP_089991106.1 or WP_089993818.1 or WP_089995034.1

75. Fatty-acid-CoA ligase (hexanoate transport via vectoral Co-A coupling)
   ATP [cytosol] + CoA [cytosol] + H+ [periplasm] + Hexanoate (n-C6:0) [periplasm] → AMP [cytosol] + H+ [cytosol] + Hexanoyl-CoA (n-C6:0CoA) [cytosol] + Diphosphate [cytosol]
   Genes: WP_089989372.1 or WP_089989735.1 or WP_089989794.1 or WP_089991106.1 or WP_089993818.1 or WP_089995034.1

76. Fatty-acid-CoA ligase (octanoate transport via vectoral Co-A coupling)
   ATP [cytosol] + CoA [cytosol] + H+ [periplasm] + Octanoate (n-C8:0) [periplasm] → AMP [cytosol] + H+ [cytosol] + Octanoyl-CoA (n-C8:0CoA) [cytosol] + Diphosphate [cytosol]
   Genes: WP_089989372.1 or WP_089989735.1 or WP_089989794.1 or WP_089991106.1 or WP_089993818.1 or WP_089995034.1

77. Glucosamine-1-phosphate N-acetyltransferase, EC 2.3.1.157
   Acetyl-CoA + D-Glucosamine 1-phosphate → N-Acetyl-D-glucosamine 1-phosphate + CoA + H+  (cytosol)
   Genes: WP_089990209.1 or WP_089994222.1

78. UDP-N-acetylglucosamine diphosphorylase, EC 2.7.7.23
   N-Acetyl-D-glucosamine 1-phosphate + H+ + UTP → Diphosphate + UDP-N-acetyl-D-glucosamine  (cytosol)
   Genes: WP_089990209.1 or WP_089994222.1

79. UDP-N-acetylglucosamine 1-carboxyvinyltransferase, EC 2.5.1.7
   Phosphoenolpyruvate + UDP-N-acetyl-D-glucosamine → Phosphate + UDP-N-acetyl-3-O-(1-carboxyvinyl)-D-glucosamine  (cytosol)
   Genes: WP_089989808.1

80. UDP-N-acetylenolpyruvoylglucosamine reductase, EC 1.3.1.98
   H+ + NADPH + UDP-N-acetyl-3-O-(1-carboxyvinyl)-D-glucosamine → NADP+ + UDP-N-acetylmuramate  (cytosol)
   Genes: WP_089992517.1

81. UDP-N-acetylmuramoyl-L-alanine synthetase, EC 6.3.2.8
   L-Alanine + ATP + UDP-N-acetylmuramate → ADP + H+ + Phosphate + UDP-N-acetylmuramoyl-L-alanine  (cytosol)
   Genes: WP_089992531.1

82. UDP-N-acetylmuramoyl-L-alanyl-D-glutamate synthetase, EC 6.3.2.9
   ATP + D-Glutamate + UDP-N-acetylmuramoyl-L-alanine → ADP + H+ + Phosphate + UDP-N-acetylmuramoyl-L-alanyl-D-glutamate  (cytosol)
   Genes: WP_089992548.1

83. UDP-N-acetylmuramoyl-L-alanyl-D-glutamyl-meso-2,6-diaminopimelate synthetase, EC 6.3.2.13
   Meso-2,6-Diaminoheptanedioate + ATP + UDP-N-acetylmuramoyl-L-alanyl-D-glutamate → ADP + H+ + Phosphate + UDP-N-acetylmuramoyl-L-alanyl-D-gamma-glutamyl-meso-2,6-diaminopimelate  (cytosol)
   Genes: WP_089994685.1

84. UTP-glucose-1-phosphate uridylyltransferase (irreversible), EC 2.7.7.9
   D-Glucose 1-phosphate + H+ + UTP → Diphosphate + UDPglucose  (cytosol)
   Genes: WP_089996368.1

85. UDPglucose 6-dehydrogenase, EC 1.1.1.22
   H2O + 2 NAD+ + UDPglucose → 3 H+ + 2 NADH + UDP-D-glucuronate  (cytosol)
   Genes: WP_089996800.1

86. Glutamine-fructose-6-phosphate transaminase, EC 2.6.1.16
   D-Fructose 6-phosphate + L-Glutamine → D-Glucosamine 6-phosphate + L-Glutamate  (cytosol)
   Genes: WP_089990207.1

87. Phosphoglucosamine mutase, EC 5.4.2.10
   D-Glucosamine 1-phosphate ⇌ D-Glucosamine 6-phosphate  (cytosol)
   Genes: WP_089990041.1

88. Glutamate racemase, EC 5.1.1.3
   D-Glutamate ⇌ L-Glutamate  (cytosol)
   Genes: WP_089991724.1

89. Myo-inositol 1-phosphatase, EC 3.1.3.25
   H2O + 1D-myo-Inositol 1-phosphate → Myo-Inositol + Phosphate  (cytosol)
   Genes: WP_089993111.1

90. Undecaprenyl-diphosphatase
   H2O + Undecaprenyl diphosphate → H+ + Phosphate + Undecaprenyl phosphate  (cytosol)
   Genes: WP_089990378.1 or WP_089996210.1

91. GDP-mannose phyrophosphatase, EC 3.6.1.21
   GDP-D-mannose + H2O → GMP + 2 H+ + D-Mannose 1-phosphate  (cytosol)

92. Mannose-1-phosphate guanylyltransferase (GDP), EC 2.7.7.22
   GDP + H+ + D-Mannose 1-phosphate → GDP-D-mannose + Phosphate  (cytosol)
   Genes: WP_089996220.1

Genes: WP_089993703.1, WP_089994538.1, WP_089990492.1, WP_089991847.1, WP_089992010.1, WP_089994177.1, WP_089995578.1, WP_089997043.1, WP_089989543.1, WP_089990501.1, WP_089990716.1, WP_089990834.1, WP_089993708.1, WP_089992514.1, WP_089991648.1, WP_089993711.1, WP_089989372.1, WP_089989735.1, WP_089989794.1, WP_089991106.1, WP_089993818.1, WP_089995034.1, WP_089990209.1, WP_089994222.1, WP_089996368.1, WP_089990207.1, WP_089991724.1, WP_089996220.1, WP_089993111.1, WP_089992558.1, WP_089990041.1, WP_089994685.1, WP_089989808.1, WP_089992534.1, WP_089992548.1, WP_089992531.1, WP_089992517.1, WP_089990378.1, WP_089996210.1, WP_089996800.1, WP_089992560.1

Subsystem: Cell Envelope Biosynthesis